Spliceosome - Hyla sarda (Sardinian treefrog)
KEGG pathway hsq03040
Organism: Hyla sarda (Sardinian treefrog) (Eukaryotes > Animals > Amphibians > Anura)
Projected from a reference pathway through KEGG orthologs, so not all of it need apply to this organism.
Only part of this genome's gene assignments is listed here.
Class: Genetic Information Processing > Transcription

After transcription, eukaryotic mRNA precursors contain protein-coding exons and noncoding introns. In the following splicing, introns are excised and exons are joined by a macromolecular complex, the spliceosome. The standard spliceosome is made up of five small nuclear ribonucleoproteins (snRNPs), U1, U2, U4, U5, and U6 snRNPs, and several spliceosome-associated proteins (SAPs). Spliceosomes are not a simple stable complex, but a dynamic family of particles that assemble on the mRNA precursor and help fold it into a conformation that allows transesterification to proceed. Various spliceosome forms (e.g. A-, B- and C-complexes) have been identified.

Genes:
  130291864: heat shock 70 kDa protein-like [K03283]
  HSPA8 (130294603): heat shock cognate 71 kDa protein [K03283]
  SNW1 (130324967): SNW domain-containing protein 1 [K06063]
  PPIE (130355865): peptidyl-prolyl isomerase E (cyclophilin E) [K09564; EC 5.2.1.8]
  PPIH (130294590): peptidyl-prolyl isomerase H (cyclophilin H) [K09567; EC 5.2.1.8]
  PRPF19 (130282687): pre-mRNA-processing factor 19 [K10599; EC 2.3.2.27]
  SNRPB (130297429): small nuclear ribonucleoprotein B and B' [K11086]
  SNRPD1 (130273435): small nuclear ribonucleoprotein D1 [K11087]
  SNRPD3 (130309308): small nuclear ribonucleoprotein D3 [K11088]
  SNRPA (130292066): U1 small nuclear ribonucleoprotein A [K11091]
  SNRPA1 (130368309): U2 small nuclear ribonucleoprotein A' [K11092]
  SNRNP70 (130293365): U1 small nuclear ribonucleoprotein 70kDa [K11093]
  SNRPB2 (130362835): U2 small nuclear ribonucleoprotein B'' [K11094]
  SNRPD2 (130291656): small nuclear ribonucleoprotein D2 [K11096]
  SNRPE (130356496): small nuclear ribonucleoprotein E [K11097]
  SNRPF (130369264): small nuclear ribonucleoprotein F [K11098]
  SART1 (130277066): U4/U6.U5 tri-snRNP-associated protein 1 [K11984]
  LSM3 (130276068): U6 snRNA-associated Sm-like protein LSm3 [K12622]
  LSM4 (130304989): U6 snRNA-associated Sm-like protein LSm4 [K12623]
  LSM5 (130273484): U6 snRNA-associated Sm-like protein LSm5 [K12624]
  LSM6 (130359359): U6 snRNA-associated Sm-like protein LSm6 [K12625]
  LSM7 (130367470): U6 snRNA-associated Sm-like protein LSm7 [K12626]
  LSM8 (130369096): U6 snRNA-associated Sm-like protein LSm8 [K12627]
  PRPF4 (130290810): U4/U6 small nuclear ribonucleoprotein PRP4 [K12662]
  PPIL1 (130283292): peptidyl-prolyl cis-trans isomerase-like 1 [K12733; EC 5.2.1.8]
  HNRNPA3 (130285188): heterogeneous nuclear ribonucleoprotein A1/A3 [K12741]
  HNRNPA1 (130358886): heterogeneous nuclear ribonucleoprotein A1/A3 [K12741]
  DDX46 (130267219): ATP-dependent RNA helicase DDX46/PRP5 [K12811; EC 5.6.2.7]
  DDX39B (130291745): ATP-dependent RNA helicase UAP56/SUB2 [K12812; EC 5.6.2.7]
  DHX16 (130291627): pre-mRNA-splicing factor ATP-dependent RNA helicase DHX16 [K12813; EC 5.6.2.6]
  DHX38 (130276466): pre-mRNA-splicing factor ATP-dependent RNA helicase DHX38/PRP16 [K12815; EC 5.6.2.6]
  DHX8 (130296408): ATP-dependent RNA helicase DHX8/PRP22 [K12818; EC 5.6.2.6]
  DHX15 (130355473): pre-mRNA-splicing factor ATP-dependent RNA helicase DHX15/PRP43 [K12820; EC 5.6.2.6]
  PRPF40B (130358630): pre-mRNA-processing factor 40 [K12821]
  RBM25 (130295232): RNA-binding protein 25 [K12822]
  TCERG1 (130369521): transcription elongation regulator 1 [K12824]
  SF3A1 (130278996): splicing factor 3A subunit 1 [K12825]
  SF3A2 (130369232): splicing factor 3A subunit 2 [K12826]
  SF3A3 (130356077): splicing factor 3A subunit 3 [K12827]
  SF3B1 (130285140): splicing factor 3B subunit 1 [K12828]
  SF3B3 (130276281): splicing factor 3B subunit 3 [K12830]
  SF3B4 (130295038): splicing factor 3B subunit 4 [K12831]
  SF3B5 (130297510): splicing factor 3B subunit 5 [K12832]
  SF3B6 (130361406): pre-mRNA branch site protein p14 [K12833]
  PHF5A (130275649): PHD finger-like domain-containing protein 5A [K12834]
  DDX42 (130296474): ATP-dependent RNA helicase DDX42 [K12835; EC 5.6.2.7]
  130325821: splicing factor U2AF 35 kDa subunit [K12836]
  U2AF2 (130293689): splicing factor U2AF 65 kDa subunit [K12837]
  SMNDC1 (130282670): survival of motor neuron-related-splicing factor 30 [K12839]
  RBM17 (130368879): splicing factor 45 [K12840]
  CHERP (130270075): calcium homeostasis endoplasmic reticulum protein [K12841]
  U2SURP (130361599): U2-associated protein SR140 [K12842]
  PRPF3 (130295524): U4/U6 small nuclear ribonucleoprotein PRP3 [K12843]
  PRPF31 (130293638): U4/U6 small nuclear ribonucleoprotein PRP31 [K12844]
  SNU13 (130275641): U4/U6 small nuclear ribonucleoprotein SNU13 [K12845]
  130294658: U4/U6 small nuclear ribonucleoprotein SNU13 [K12845]
  SNRNP27 (130368133): U4/U6.U5 tri-snRNP-associated protein 3 [K12846]
  USP39 (130368058): U4/U6.U5 tri-snRNP-associated protein 2 [K12847]
  ZMAT2 (130267273): U4/U6.U5 tri-snRNP component SNU23 [K12848]
  PRPF38A (130283065): pre-mRNA-splicing factor 38A [K12849]
  PRPF38B (130275481): pre-mRNA-splicing factor 38B [K12850]
  EFTUD2 (130296384): 116 kDa U5 small nuclear ribonucleoprotein component [K12852]
  SNRNP200 (130368084): pre-mRNA-splicing helicase BRR2 [K12854; EC 5.6.2.6]
  PRPF6 (130297107): pre-mRNA-processing factor 6 [K12855]
  PRPF8 (130356757): pre-mRNA-processing factor 8 [K12856]
  DDX23 (130358685): ATP-dependent RNA helicase DDX23/PRP28 [K12858; EC 5.6.2.7]
  CDC5L (130361211): pre-mRNA-splicing factor CDC5/CEF1 [K12860]
  BCAS2 (130356612): pre-mRNA-splicing factor SPF27 [K12861]
  PLRG1 (130358725): pleiotropic regulator 1 [K12862]
  CWC15 (130358355): protein CWC15 [K12863]
  CTNNBL1 (130297357): beta-catenin-like protein 1 [K12864]
  PQBP1 (130291327): polyglutamine-binding protein 1 [K12865]
  XAB2 (130367893): pre-mRNA-splicing factor SYF1 [K12867]
  ISY1 (130277557): pre-mRNA-splicing factor ISY1 [K12870]
  RBM22 (130273787): pre-mRNA-splicing factor RBM22/SLT11 [K12872]
  BUD31 (130284358): bud site selection protein 31 [K12873]
  AQR (130295190): intron-binding protein aquarius [K12874]
  MAGOH (130283048): protein mago nashi [K12877]
  THOC1 (130273996): THO complex subunit 1 [K12878]
  THOC2 (130291800): THO complex subunit 2 [K12879]
  THOC3 (130367060): THO complex subunit 3 [K12880]
  ALYREF (130297418): THO complex subunit 4 [K12881]
  NCBP1 (130272913): nuclear cap-binding protein subunit 1 [K12882]
  130361814: nuclear cap-binding protein subunit 2 [K12883]
  RBMX (130291699): heterogeneous nuclear ribonucleoprotein G [K12885]
  SRSF1 (130356259): serine/arginine-rich splicing factor 1 [K12890]
  SRSF2 (130297746): serine/arginine-rich splicing factor 2/8 [K12891]
  SRSF3 (130356542): serine/arginine-rich splicing factor 3 [K12892]
  SRSF7 (130362637): serine/arginine-rich splicing factor 7 [K12896]
  TRA2A (130273280): transformer-2 protein [K12897]
  TRA2B (130284757): transformer-2 protein [K12897]
  EIF4A3 (130362677): ATP-dependent RNA helicase [K13025; EC 5.6.2.7]
  SF1 (130277110): splicing factor 1 [K13095]
  FUS (130283989): RNA-binding protein FUS [K13098]
  THOC7 (130275908): THO complex subunit 7 [K13176]
  130274726: U5 spliceosomal RNA [K14279]
  130277981: U5 spliceosomal RNA [K14279]
  130277982: U5 spliceosomal RNA [K14279]
  130277983: U5 spliceosomal RNA [K14279]
  130277984: U5 spliceosomal RNA [K14279]
  130277985: U5 spliceosomal RNA [K14279]
  130277986: U5 spliceosomal RNA [K14279]
  130277987: U5 spliceosomal RNA [K14279]
  130277989: U5 spliceosomal RNA [K14279]
  130277990: U5 spliceosomal RNA [K14279]
  130277991: U5 spliceosomal RNA [K14279]
  130277992: U5 spliceosomal RNA [K14279]
  130277993: U5 spliceosomal RNA [K14279]
  130277994: U5 spliceosomal RNA [K14279]
  130277995: U5 spliceosomal RNA [K14279]
  130277996: U5 spliceosomal RNA [K14279]
  130277997: U5 spliceosomal RNA [K14279]
  130277998: U5 spliceosomal RNA [K14279]
  130278000: U5 spliceosomal RNA [K14279]
  130278001: U5 spliceosomal RNA [K14279]
  130278002: U5 spliceosomal RNA [K14279]
  130278003: U5 spliceosomal RNA [K14279]
  130278004: U5 spliceosomal RNA [K14279]
  130278005: U5 spliceosomal RNA [K14279]
  130278006: U5 spliceosomal RNA [K14279]
  130278007: U5 spliceosomal RNA [K14279]
  130278008: U5 spliceosomal RNA [K14279]
  130278009: U5 spliceosomal RNA [K14279]
  130278011: U5 spliceosomal RNA [K14279]
  130278012: U5 spliceosomal RNA [K14279]
  130278013: U5 spliceosomal RNA [K14279]
  130278014: U5 spliceosomal RNA [K14279]
  130278015: U5 spliceosomal RNA [K14279]
  130278017: U5 spliceosomal RNA [K14279]
  130278018: U5 spliceosomal RNA [K14279]
  130278019: U5 spliceosomal RNA [K14279]
  130278020: U5 spliceosomal RNA [K14279]
  130278021: U5 spliceosomal RNA [K14279]
  130278023: U5 spliceosomal RNA [K14279]
  130278024: U5 spliceosomal RNA [K14279]
  130278025: U5 spliceosomal RNA [K14279]
  130278026: U5 spliceosomal RNA [K14279]
  130278027: U5 spliceosomal RNA [K14279]
  130278028: U5 spliceosomal RNA [K14279]
  130278029: U5 spliceosomal RNA [K14279]
  130278030: U5 spliceosomal RNA [K14279]
  130278031: U5 spliceosomal RNA [K14279]
  130278032: U5 spliceosomal RNA [K14279]
  130278034: U5 spliceosomal RNA [K14279]
  130278035: U5 spliceosomal RNA [K14279]
  130278036: U5 spliceosomal RNA [K14279]
  130278037: U5 spliceosomal RNA [K14279]
  130278038: U5 spliceosomal RNA [K14279]
  130278039: U5 spliceosomal RNA [K14279]
  130278040: U5 spliceosomal RNA [K14279]
  130278041: U5 spliceosomal RNA [K14279]
  130278042: U5 spliceosomal RNA [K14279]
  130278043: U5 spliceosomal RNA [K14279]
  130278045: U5 spliceosomal RNA [K14279]
  130278046: U5 spliceosomal RNA [K14279]
  130278047: U5 spliceosomal RNA [K14279]
  130278048: U5 spliceosomal RNA [K14279]
  130278049: U5 spliceosomal RNA [K14279]
  130278050: U5 spliceosomal RNA [K14279]
  130278051: U5 spliceosomal RNA [K14279]
  130278053: U5 spliceosomal RNA [K14279]
  130278054: U5 spliceosomal RNA [K14279]
  130278055: U5 spliceosomal RNA [K14279]
  130278057: U5 spliceosomal RNA [K14279]
  130278058: U5 spliceosomal RNA [K14279]
  130278059: U5 spliceosomal RNA [K14279]
  130278060: U5 spliceosomal RNA [K14279]
  130278061: U5 spliceosomal RNA [K14279]
  130278062: U5 spliceosomal RNA [K14279]
  130278063: U5 spliceosomal RNA [K14279]
  130278064: U5 spliceosomal RNA [K14279]
  130278065: U5 spliceosomal RNA [K14279]
  130278066: U5 spliceosomal RNA [K14279]
  130278068: U5 spliceosomal RNA [K14279]
  130278069: U5 spliceosomal RNA [K14279]
  130278070: U5 spliceosomal RNA [K14279]
  130278071: U5 spliceosomal RNA [K14279]
  130278072: U5 spliceosomal RNA [K14279]
  130278074: U5 spliceosomal RNA [K14279]
  130278075: U5 spliceosomal RNA [K14279]
  130278076: U5 spliceosomal RNA [K14279]
  130278077: U5 spliceosomal RNA [K14279]
  130278078: U5 spliceosomal RNA [K14279]
  130278080: U5 spliceosomal RNA [K14279]
  130278081: U5 spliceosomal RNA [K14279]
  130278082: U5 spliceosomal RNA [K14279]
  130278083: U5 spliceosomal RNA [K14279]
  130278084: U5 spliceosomal RNA [K14279]
  130278085: U5 spliceosomal RNA [K14279]
  130278086: U5 spliceosomal RNA [K14279]
  130278087: U5 spliceosomal RNA [K14279]
  130278088: U5 spliceosomal RNA [K14279]
  130278089: U5 spliceosomal RNA [K14279]
  130278091: U5 spliceosomal RNA [K14279]
  130278092: U5 spliceosomal RNA [K14279]
  130278093: U5 spliceosomal RNA [K14279]
  130278094: U5 spliceosomal RNA [K14279]
  130278095: U5 spliceosomal RNA [K14279]
  130278096: U5 spliceosomal RNA [K14279]
  130278097: U5 spliceosomal RNA [K14279]
  130278099: U5 spliceosomal RNA [K14279]
  130278100: U5 spliceosomal RNA [K14279]
  130278101: U5 spliceosomal RNA [K14279]
  130278103: U5 spliceosomal RNA [K14279]
  130278104: U5 spliceosomal RNA [K14279]
  130278105: U5 spliceosomal RNA [K14279]
  130278106: U5 spliceosomal RNA [K14279]
  130278107: U5 spliceosomal RNA [K14279]
  130278108: U5 spliceosomal RNA [K14279]
  130278109: U5 spliceosomal RNA [K14279]
  130278110: U5 spliceosomal RNA [K14279]
  130278111: U5 spliceosomal RNA [K14279]
  130278112: U5 spliceosomal RNA [K14279]
  130278115: U5 spliceosomal RNA [K14279]
  130278116: U5 spliceosomal RNA [K14279]
  130278117: U5 spliceosomal RNA [K14279]
  130278118: U5 spliceosomal RNA [K14279]
  130278119: U5 spliceosomal RNA [K14279]
  130278120: U5 spliceosomal RNA [K14279]
  130278121: U5 spliceosomal RNA [K14279]
  130278122: U5 spliceosomal RNA [K14279]
  130278123: U5 spliceosomal RNA [K14279]
  130278124: U5 spliceosomal RNA [K14279]
  130278126: U5 spliceosomal RNA [K14279]
  130278127: U5 spliceosomal RNA [K14279]
  130278128: U5 spliceosomal RNA [K14279]
  130278129: U5 spliceosomal RNA [K14279]
  130278130: U5 spliceosomal RNA [K14279]
  130278131: U5 spliceosomal RNA [K14279]
  130278132: U5 spliceosomal RNA [K14279]
  130278133: U5 spliceosomal RNA [K14279]
  130278134: U5 spliceosomal RNA [K14279]
  130278135: U5 spliceosomal RNA [K14279]
  130278137: U5 spliceosomal RNA [K14279]
  130278138: U5 spliceosomal RNA [K14279]
  130278139: U5 spliceosomal RNA [K14279]
  130278140: U5 spliceosomal RNA [K14279]
  130278141: U5 spliceosomal RNA [K14279]
  130278142: U5 spliceosomal RNA [K14279]
  130278143: U5 spliceosomal RNA [K14279]
  130278144: U5 spliceosomal RNA [K14279]
  130278145: U5 spliceosomal RNA [K14279]
  130278146: U5 spliceosomal RNA [K14279]
  130278148: U5 spliceosomal RNA [K14279]
  130278149: U5 spliceosomal RNA [K14279]
  130278151: U5 spliceosomal RNA [K14279]
  130278152: U5 spliceosomal RNA [K14279]
  130278153: U5 spliceosomal RNA [K14279]
  130278154: U5 spliceosomal RNA [K14279]
  130278155: U5 spliceosomal RNA [K14279]
  130278156: U5 spliceosomal RNA [K14279]
  130278157: U5 spliceosomal RNA [K14279]
  130278158: U5 spliceosomal RNA [K14279]
  130278160: U5 spliceosomal RNA [K14279]
  130278162: U5 spliceosomal RNA [K14279]
  130278163: U5 spliceosomal RNA [K14279]
  130278164: U5 spliceosomal RNA [K14279]
  130278165: U5 spliceosomal RNA [K14279]
  130278166: U5 spliceosomal RNA [K14279]
  130278167: U5 spliceosomal RNA [K14279]
  130278168: U5 spliceosomal RNA [K14279]
  130278169: U5 spliceosomal RNA [K14279]
  130278170: U5 spliceosomal RNA [K14279]
  130278172: U5 spliceosomal RNA [K14279]
  130278173: U5 spliceosomal RNA [K14279]
  130278174: U5 spliceosomal RNA [K14279]
  130278175: U5 spliceosomal RNA [K14279]
  130278176: U5 spliceosomal RNA [K14279]
  130278177: U5 spliceosomal RNA [K14279]
  130278178: U5 spliceosomal RNA [K14279]
  130278179: U5 spliceosomal RNA [K14279]
  130278180: U5 spliceosomal RNA [K14279]
  130278181: U5 spliceosomal RNA [K14279]
  130278183: U5 spliceosomal RNA [K14279]
  130278184: U5 spliceosomal RNA [K14279]
  130278185: U5 spliceosomal RNA [K14279]
  130278186: U5 spliceosomal RNA [K14279]
  130278187: U5 spliceosomal RNA [K14279]
  130278189: U5 spliceosomal RNA [K14279]
  130278190: U5 spliceosomal RNA [K14279]
  130278191: U5 spliceosomal RNA [K14279]
  130278192: U5 spliceosomal RNA [K14279]
  130278193: U5 spliceosomal RNA [K14279]
  130278195: U5 spliceosomal RNA [K14279]
  130278196: U5 spliceosomal RNA [K14279]
  130278197: U5 spliceosomal RNA [K14279]
  130278198: U5 spliceosomal RNA [K14279]
  130278199: U5 spliceosomal RNA [K14279]
  130278200: U5 spliceosomal RNA [K14279]
  130278201: U5 spliceosomal RNA [K14279]
  130278202: U5 spliceosomal RNA [K14279]
  130278203: U5 spliceosomal RNA [K14279]
  130278204: U5 spliceosomal RNA [K14279]
  130278206: U5 spliceosomal RNA [K14279]
  130278207: U5 spliceosomal RNA [K14279]
  130278208: U5 spliceosomal RNA [K14279]
  130278209: U5 spliceosomal RNA [K14279]
  130278210: U5 spliceosomal RNA [K14279]
  130278211: U5 spliceosomal RNA [K14279]
  130278212: U5 spliceosomal RNA [K14279]
  130278213: U5 spliceosomal RNA [K14279]
  130278214: U5 spliceosomal RNA [K14279]
  130278215: U5 spliceosomal RNA [K14279]
  130278217: U5 spliceosomal RNA [K14279]
  130278218: U5 spliceosomal RNA [K14279]
  130278219: U5 spliceosomal RNA [K14279]
  130278220: U5 spliceosomal RNA [K14279]
  130278221: U5 spliceosomal RNA [K14279]
  130278222: U5 spliceosomal RNA [K14279]
  130278223: U5 spliceosomal RNA [K14279]
  130278224: U5 spliceosomal RNA [K14279]
  130278225: U5 spliceosomal RNA [K14279]
  130278226: U5 spliceosomal RNA [K14279]
  130278228: U5 spliceosomal RNA [K14279]
  130278229: U5 spliceosomal RNA [K14279]
  130278230: U5 spliceosomal RNA [K14279]
  130278231: U5 spliceosomal RNA [K14279]
  130278232: U5 spliceosomal RNA [K14279]
  130278233: U5 spliceosomal RNA [K14279]
  130278234: U5 spliceosomal RNA [K14279]
  130278235: U5 spliceosomal RNA [K14279]
  130278236: U5 spliceosomal RNA [K14279]
  130278237: U5 spliceosomal RNA [K14279]
  130278239: U5 spliceosomal RNA [K14279]
  130278240: U5 spliceosomal RNA [K14279]
  130278241: U5 spliceosomal RNA [K14279]
  130278243: U5 spliceosomal RNA [K14279]
  130278244: U5 spliceosomal RNA [K14279]
  130278245: U5 spliceosomal RNA [K14279]
  130278246: U5 spliceosomal RNA [K14279]
  130278247: U5 spliceosomal RNA [K14279]
  130278248: U5 spliceosomal RNA [K14279]
  130278249: U5 spliceosomal RNA [K14279]
  130278251: U5 spliceosomal RNA [K14279]
  130278252: U5 spliceosomal RNA [K14279]
  130278253: U5 spliceosomal RNA [K14279]
  130278254: U5 spliceosomal RNA [K14279]
  130278255: U5 spliceosomal RNA [K14279]
  130278256: U5 spliceosomal RNA [K14279]
  130278257: U5 spliceosomal RNA [K14279]
  130278258: U5 spliceosomal RNA [K14279]
  130278259: U5 spliceosomal RNA [K14279]
  130278260: U5 spliceosomal RNA [K14279]
  130278262: U5 spliceosomal RNA [K14279]
  130278263: U5 spliceosomal RNA [K14279]
  130278264: U5 spliceosomal RNA [K14279]
  130278265: U5 spliceosomal RNA [K14279]
  130278266: U5 spliceosomal RNA [K14279]
  130278267: U5 spliceosomal RNA [K14279]
  130278269: U5 spliceosomal RNA [K14279]
  130278270: U5 spliceosomal RNA [K14279]
  130278271: U5 spliceosomal RNA [K14279]
  130278272: U5 spliceosomal RNA [K14279]
  130278274: U5 spliceosomal RNA [K14279]
  130278275: U5 spliceosomal RNA [K14279]
  130278276: U5 spliceosomal RNA [K14279]
  130278277: U5 spliceosomal RNA [K14279]
  130278278: U5 spliceosomal RNA [K14279]
  130278279: U5 spliceosomal RNA [K14279]
  130278280: U5 spliceosomal RNA [K14279]
  130278281: U5 spliceosomal RNA [K14279]
  130278282: U5 spliceosomal RNA [K14279]
  130278283: U5 spliceosomal RNA [K14279]
  130278285: U5 spliceosomal RNA [K14279]
  130278286: U5 spliceosomal RNA [K14279]
  130278287: U5 spliceosomal RNA [K14279]
  130278288: U5 spliceosomal RNA [K14279]
  130278289: U5 spliceosomal RNA [K14279]
  130278290: U5 spliceosomal RNA [K14279]
  130278291: U5 spliceosomal RNA [K14279]
  130278292: U5 spliceosomal RNA [K14279]
  130278293: U5 spliceosomal RNA [K14279]
  130278294: U5 spliceosomal RNA [K14279]
  130278296: U5 spliceosomal RNA [K14279]
  130278297: U5 spliceosomal RNA [K14279]
  130278298: U5 spliceosomal RNA [K14279]
  130278299: U5 spliceosomal RNA [K14279]
  130278300: U5 spliceosomal RNA [K14279]
  130278302: U5 spliceosomal RNA [K14279]
  130278303: U5 spliceosomal RNA [K14279]
  130278304: U5 spliceosomal RNA [K14279]
  130278305: U5 spliceosomal RNA [K14279]
  130278306: U5 spliceosomal RNA [K14279]
  130278308: U5 spliceosomal RNA [K14279]
  130278309: U5 spliceosomal RNA [K14279]
  130278310: U5 spliceosomal RNA [K14279]
  130278311: U5 spliceosomal RNA [K14279]
  130278312: U5 spliceosomal RNA [K14279]
  130278313: U5 spliceosomal RNA [K14279]
  130278314: U5 spliceosomal RNA [K14279]
  130278315: U5 spliceosomal RNA [K14279]
  130278316: U5 spliceosomal RNA [K14279]
  130278317: U5 spliceosomal RNA [K14279]
  130278320: U5 spliceosomal RNA [K14279]
  130278321: U5 spliceosomal RNA [K14279]
  130278322: U5 spliceosomal RNA [K14279]
  130278323: U5 spliceosomal RNA [K14279]
  130278324: U5 spliceosomal RNA [K14279]
  130278325: U5 spliceosomal RNA [K14279]
  130278326: U5 spliceosomal RNA [K14279]
  130278327: U5 spliceosomal RNA [K14279]
  130278328: U5 spliceosomal RNA [K14279]
  130278329: U5 spliceosomal RNA [K14279]
  130278332: U5 spliceosomal RNA [K14279]
  130278333: U5 spliceosomal RNA [K14279]
  130278334: U5 spliceosomal RNA [K14279]
  130278335: U5 spliceosomal RNA [K14279]
  130278336: U5 spliceosomal RNA [K14279]
  130278337: U5 spliceosomal RNA [K14279]
  130278338: U5 spliceosomal RNA [K14279]
  130283637: U5 spliceosomal RNA [K14279]
  130283638: U5 spliceosomal RNA [K14279]
  130283640: U5 spliceosomal RNA [K14279]
  130283641: U5 spliceosomal RNA [K14279]
  130283642: U5 spliceosomal RNA [K14279]
  130283643: U5 spliceosomal RNA [K14279]
  130283644: U5 spliceosomal RNA [K14279]
  130283646: U5 spliceosomal RNA [K14279]
  130283647: U5 spliceosomal RNA [K14279]
  130283648: U5 spliceosomal RNA [K14279]
  130283649: U5 spliceosomal RNA [K14279]
  130283650: U5 spliceosomal RNA [K14279]
  130283652: U5 spliceosomal RNA [K14279]
  130290138: U5 spliceosomal RNA [K14279]
  130297826: U5 spliceosomal RNA [K14279]
  130328900: U5 spliceosomal RNA [K14279]
  130328901: U5 spliceosomal RNA [K14279]
  130328902: U5 spliceosomal RNA [K14279]
  130328903: U5 spliceosomal RNA [K14279]
  130328904: U5 spliceosomal RNA [K14279]
  130328905: U5 spliceosomal RNA [K14279]
  130328906: U5 spliceosomal RNA [K14279]
  130328907: U5 spliceosomal RNA [K14279]
  130328908: U5 spliceosomal RNA [K14279]
  130328909: U5 spliceosomal RNA [K14279]
  130328911: U5 spliceosomal RNA [K14279]
  130328912: U5 spliceosomal RNA [K14279]
  130328913: U5 spliceosomal RNA [K14279]
  130328914: U5 spliceosomal RNA [K14279]
  130328915: U5 spliceosomal RNA [K14279]
  130328916: U5 spliceosomal RNA [K14279]
  130328917: U5 spliceosomal RNA [K14279]
  130328918: U5 spliceosomal RNA [K14279]
  130328919: U5 spliceosomal RNA [K14279]
  130328920: U5 spliceosomal RNA [K14279]
  130328922: U5 spliceosomal RNA [K14279]
  130328923: U5 spliceosomal RNA [K14279]
  130328924: U5 spliceosomal RNA [K14279]
  130328925: U5 spliceosomal RNA [K14279]
  130328926: U5 spliceosomal RNA [K14279]
  130328927: U5 spliceosomal RNA [K14279]
  130328928: U5 spliceosomal RNA [K14279]
  130328929: U5 spliceosomal RNA [K14279]
  130328930: U5 spliceosomal RNA [K14279]
  130328931: U5 spliceosomal RNA [K14279]
  130328933: U5 spliceosomal RNA [K14279]
  130328934: U5 spliceosomal RNA [K14279]
  130328935: U5 spliceosomal RNA [K14279]
  130328936: U5 spliceosomal RNA [K14279]
  130328937: U5 spliceosomal RNA [K14279]
  130328938: U5 spliceosomal RNA [K14279]
  130328939: U5 spliceosomal RNA [K14279]
  130328940: U5 spliceosomal RNA [K14279]
  130328941: U5 spliceosomal RNA [K14279]
  130328942: U5 spliceosomal RNA [K14279]
  130328944: U5 spliceosomal RNA [K14279]
  130328945: U5 spliceosomal RNA [K14279]
  130328946: U5 spliceosomal RNA [K14279]
  130328947: U5 spliceosomal RNA [K14279]
  130328948: U5 spliceosomal RNA [K14279]
  130328949: U5 spliceosomal RNA [K14279]
  130328950: U5 spliceosomal RNA [K14279]
  130359379: U5 spliceosomal RNA [K14279]
  130363388: U5 spliceosomal RNA [K14279]
  SRSF9 (130282182): serine/arginine-rich splicing factor 9 [K21123]
